Organism: Fischerella major NIES-592. Proteins placed by automatic annotation (unreviewed entries).

Member: dTDP-4-dehydrorhamnose 3,5-epimerase (EC 5.1.3.13). Genes: NIES592_22295 (A0A1U7GTM1), NIES592_19775 (A0A1U7GV03)
  dTDP-4-dehydro-6-deoxy-alpha-D-glucose = dTDP-4-dehydro-beta-L-rhamnose [RHEA:16969]
Other members. Genes: NIES592_22290 (A0A1U7GTM3), NIES592_01550 (A0A1U7H658)

Pathway: dTDP-L-rhamnose biosynthesis (carbohydrate biosynthesis) in Fischerella major NIES-592.
